Pathway: beta-Alanine metabolism - Chamaesiphon minutus
KEGG pathway cmp00410
Organism: Chamaesiphon minutus (Prokaryotes > Bacteria > Cyanobacteriota > Chamaesiphon)
The steps and any description are KEGG's general ones. This genome's genes are matched to them by orthology.
Class: Metabolism > Metabolism of other amino acids

[Reactions]
L-Aspartate => beta-Alanine. L-Aspartate <=> beta-Alanine + CO2 (R00489, EC 4.1.1.11). Catalysed by aspartate 1-decarboxylase: Cha6605_3255.
3-Ureidopropionate <=> beta-Alanine. 3-Ureidopropionate + H2O <=> beta-Alanine + CO2 + Ammonia (R00905, EC 3.5.1.6). Catalysed by beta-ureidopropionase / N-carbamoyl-L-amino-acid hydrolase: Cha6605_0871.
3-Aminopropanal => beta-Alanine. 3-Aminopropanal + NAD+ + H2O <=> beta-Alanine + NADH + H+ (R00904, EC 1.2.1.3). Catalysed by aldehyde dehydrogenase (NAD+): Cha6605_3084.
4-Aminobutyraldehyde => 4-Aminobutanoate. 4-Aminobutyraldehyde + NAD+ + H2O <=> 4-Aminobutanoate + NADH + H+ (R02549, EC 1.2.1.3). Catalysed by aldehyde dehydrogenase (NAD+): Cha6605_3084.
